EMBL GEMs Pseudoxanthomonas suwonensis 11 1: Glutamate metabolism
Organism: Pseudoxanthomonas suwonensis 11 1
5 reactions and 7 genes.
The model file names no subsystems; reactions are grouped by the subsystem or pathway that their identifiers have in BiGG, VMH, KEGG or MetaCyc, so a group may be only a fragment of its pathway.

reaction | equation | compartment | EC | gene rule | PMID
GLNS: Glutamine synthetase | ATP + L-Glutamate + Ammonium => ADP + L-Glutamine + H+ + Phosphate | cytosol | 6.3.1.2 | WP_013533781.1 or WP_013535741.1 | -
GLUSy: Glutamate synthase (NADPH) | 2-Oxoglutarate + L-Glutamine + H+ + Nicotinamide adenine dinucleotide phosphate - reduced => 2 L-Glutamate + Nicotinamide adenine dinucleotide phosphate | cytosol | 1.4.1.13 | WP_013536659.1 and WP_013536660.1 | -
GLUDC: Glutamate Decarboxylase | L-Glutamate + H+ => 4-Aminobutanoate + CO2 | cytosol | 4.1.1.15 | WP_013533841.1 | -
GLUDxi: Glutamate dehydrogenase  NAD | L-Glutamate + H2O + Nicotinamide adenine dinucleotide => 2-Oxoglutarate + H+ + Nicotinamide adenine dinucleotide - reduced + Ammonium | cytosol | 1.4.1.4 | WP_013534127.1 or WP_013535131.1 | -
GLUDy: Glutamate dehydrogenase (NADP) | L-Glutamate + H2O + Nicotinamide adenine dinucleotide phosphate <=> 2-Oxoglutarate + H+ + Nicotinamide adenine dinucleotide phosphate - reduced + Ammonium | cytosol | 1.4.1.4 | WP_013534127.1 | -

Genes: WP_013533781.1, WP_013535741.1, WP_013533841.1, WP_013534127.1, WP_013535131.1, WP_013536659.1, WP_013536660.1